One subsystem of EMBL GEMs Prauserella marina DSM 45268, a genome-scale metabolic model of Prauserella marina DSM 45268: 10 reactions and 15 genes.
The model file names no subsystems; reactions are grouped by the subsystem or pathway that their identifiers have in BiGG, VMH, KEGG or MetaCyc, so a group may be only a fragment of its pathway.

- D-Glucose 6-phosphate + NADP+ <-> 6-phospho-D-glucono-1,5-lactone + H+ + NADPH in the cytosol. Glucose 6-phosphate dehydrogenase (EC 1.1.1.49), encoded by WP_091808141.1.
- 6-phospho-D-glucono-1,5-lactone + H2O -> 6-Phospho-D-gluconate + H+ in the cytosol. 6-phosphogluconolactonase (EC 3.1.1.31), encoded by WP_091808138.1.
- 6-Phospho-D-gluconate -> 2-Dehydro-3-deoxy-D-gluconate 6-phosphate + H2O in the cytosol. 6-phosphogluconate dehydratase (EC 4.2.1.12), encoded by WP_091807409.1 or WP_091808307.1.
- 2-Dehydro-3-deoxy-D-gluconate 6-phosphate -> Glyceraldehyde 3-phosphate + Pyruvate in the cytosol. 2-dehydro-3-deoxy-phosphogluconate aldolase (EC 4.1.2.55), encoded by WP_091798898.1 or WP_091805299.1 or WP_091807407.1.
- Glyceraldehyde 3-phosphate + Sedoheptulose 7-phosphate <-> D-Erythrose 4-phosphate + D-Fructose 6-phosphate in the cytosol. Transaldolase (EC 2.2.1.2), encoded by WP_091808144.1.
- D-Erythrose 4-phosphate + D-Xylulose 5-phosphate <-> D-Fructose 6-phosphate + Glyceraldehyde 3-phosphate in the cytosol. Transketolase (EC 2.2.1.1), encoded by WP_091802671.1 or WP_091808145.1.
- Alpha-D-Ribose 5-phosphate + D-Xylulose 5-phosphate <-> Glyceraldehyde 3-phosphate + Sedoheptulose 7-phosphate in the cytosol. Transketolase (EC 2.2.1.1), encoded by WP_091802671.1 or WP_091808145.1.
- 6-Phospho-D-gluconate + NADP+ -> CO2 + NADPH + D-Ribulose 5-phosphate in the cytosol. Phosphogluconate dehydrogenase (EC 1.1.1.44), encoded by WP_091803786.1 or WP_091806371.1.
- D-Ribulose 5-phosphate <-> D-Xylulose 5-phosphate in the cytosol. Ribulose 5-phosphate 3-epimerase (EC 5.1.3.1), encoded by WP_091808487.1.
- Alpha-D-Ribose 5-phosphate <-> D-Ribulose 5-phosphate in the cytosol. Ribose-5-phosphate isomerase (EC 5.3.1.6), encoded by WP_091794788.1 or WP_091798895.1.

Subsystem: Pentose phosphate pathway